Regulatory network of nutrient accumulation

Organism: Sesamum indicum
Source: Plant Reactome R-SIN-9626305

Inferred computationally, by protein orthology, from the curated rice pathway; names of forms and residue numbers follow that pathway's proteins.

Parent pathway: Seed development
Child pathways:
- Starch biosynthesis

Steps (the source gives no order; links and order are inferred where one step's product is used by another):

Reaction 1: Physical interaction of GPA3 with VPS9A
Inputs: SIN_1003363 [trans-Golgi network membrane] + Homologues of VPS9a [cytosol]
Outputs: GPA3-VPS9a complex [trans-Golgi network membrane]
Where:
  Homologues of VPS9a = any of LOC105159507, SIN_1017127
  GPA3-VPS9a complex = complex of SIN_1003363, Homologues of VPS9a
Leads to: step 2, step 3

Reaction 2: Conversion of Rab5a:GDP into Rab5a:GTP
Inputs: Rab5a:GDP [Golgi-associated vesicle] + GTP [cytosol]
Outputs: Rab5a:GTP [Golgi-associated vesicle] + GDP [cytosol]
Activators (+): GPA3-VPS9a complex [trans-Golgi network membrane]
Where:
  Rab5a:GDP = complex of ARA7, GDP
  Rab5a:GTP = complex of ARA7, GTP
Leads to: step 3

Reaction 3: Physical interaction of GPA3 with Rab5a via VPS9a
Inputs: GPA3-VPS9a complex [trans-Golgi network membrane] + Rab5a:GTP [Golgi-associated vesicle]
Outputs: GPA3-VPS9a-Rab5a:GTP [Golgi-associated vesicle]
Where:
  GPA3-VPS9a-Rab5a:GTP = complex of GPA3-VPS9a complex, Rab5a:GTP

Reaction 4: Synthesis of highly branched alpha-glucan
Inputs: a 1,4-alpha-D-glucan
Outputs: a 1,4-alpha-D-glucan
Compartment: plastid stroma
Catalyst: BE, 1,4-alpha-glucan branching enzyme activity (EC 2.4.1.18)
Where:
  a 1,4-alpha-D-glucan = (1->4)-alpha-D-glucan
  BE = any of SIN_1007471, SIN_1012989
Leads to: step 7, step 5

Reaction 5: Synthesis of amylose
Inputs: ADP-alpha-D-glucose + a 1,4-alpha-D-glucan
Outputs: ADP + amylose
Compartment: plastid stroma
Catalyst: GBSS1, alpha-1,4-glucan glucosyltransferase (NDP-glucose donor) activity (EC 2.4.1.242)
Where:
  ADP-alpha-D-glucose = ADP alpha-D-glucoside
Leads to: step 6

Reaction 6: Conversion of amylose to amylopectin
Inputs: amylose
Outputs: amylopectin
Compartment: plastid stroma

Reaction 7: Synthesis of amylopectin
Inputs: a 1,4-alpha-D-glucan
Outputs: amylopectin
Compartment: plastid stroma
Catalyst: SIN_1017608, isoamylase activity (EC 3.2.1.68)

Participating genes (sub-pathways included) (26): ADG1, ARA7, DBE1, GBSS1, ISA3, LOC105156218, LOC105159507, LOC105168073, SIN_1000245, SIN_1001791, SIN_1003363, SIN_1004975, SIN_1005013, SIN_1005842, SIN_1006995, SIN_1007176, SIN_1007471, SIN_1010064, SIN_1011518, SIN_1011576, SIN_1012989, SIN_1016874, SIN_1017127, SIN_1017608, SIN_1021336, SS2